# Glycine, serine and threonine metabolism - Candidatus Comchoanobacter bicostacola
KEGG pathway gbac00260
Organism: Candidatus Comchoanobacter bicostacola (Prokaryotes > Bacteria > other Gammaproteobacteria > Comchoanobacter)
Projected from a reference pathway through KEGG orthologs, so not all of it need apply to this organism.
Class: Metabolism > Amino acid metabolism

Reactions
* Glycine <=> L-Serine. 5,10-Methylenetetrahydrofolate + Glycine + H2O <=> Tetrahydrofolate + L-Serine (R00945, EC 2.1.2.1). Catalysed by glycine hydroxymethyltransferase: MMH89_03795.
* Dihydrolipoylprotein => Lipoylprotein. Dihydrolipoylprotein + NAD+ <=> Lipoylprotein + NADH + H+ (R03815, EC 1.8.1.4). Catalysed by dihydrolipoyl dehydrogenase: lpdA (MMH89_01140).
